Propanoate degradation in Cryobacterium serini

Class: Organic acid metabolism. Proteins placed by automatic annotation (unreviewed entries).

Member: aconitate hydratase (EC 4.2.1.3). Genes: E3T51_06965 (A0A4R9BR59)
  citrate = D-threo-isocitrate [RHEA:10336]
Member: methylisocitrate lyase (EC 4.1.3.30). Genes: prpB (E3T51_03200, A0A4R9BTS9)
  (2S,3R)-3-hydroxybutane-1,2,3-tricarboxylate = pyruvate + succinate [RHEA:16809]
Member: 3-isopropylmalate dehydratase (EC 4.2.1.33). Genes: leuC (E3T51_05565, A0A4R9BPY4)
  (2R,3S)-3-isopropylmalate = (2S)-2-isopropylmalate [RHEA:32287]
